Cell cycle organisation > cell cycle control > cyclin-dependent regulation > cyclin activities > cyclin (CYCJ)
Capsicum annuum, MapMan bin assignment (PLAZA 5.0)

Identifier: 13.1.1.1.6
Parent bin: Cell cycle organisation > cell cycle control > cyclin-dependent regulation > cyclin activities

Genes assigned to this bin (1):
- CAN.G1812.4
